EMBL GEMs Streptomyces aurantiacus NRRL ISP 5412: Carbohydrates and related molecules
Organism: Streptomyces aurantiacus NRRL ISP 5412
14 reactions and 10 genes.
The model file names no subsystems; reactions are grouped by the subsystem or pathway that their identifiers have in BiGG, VMH, KEGG or MetaCyc, so a group may be only a fragment of its pathway.

reaction | equation | compartment | EC | gene rule | PMID
AAMYL_1: Alpha amylase | Starch => Dextrin | extracellular space | 3.2.1.1 | WP_055519606.1 | -
ALDD3: Aldehyde dehydrogenase  propanal  NAD | H2O + NAD+ + Propanal => 2 H+ + NADH + Propionate (n-C3:0) | cytosol | - | WP_055512367.1 or WP_055516853.1 | -
ALDD31_1: Aldehyde dehydrogenase  aminoacetaldehyde  NAD | H2O + NAD+ + Aminoacetaldehyde => Glycine + H+ + NADH | cytosol | - | WP_055512367.1 or WP_055516853.1 | -
ALDD6: Aldehyde dehydrogenase  hexanal  NAD | H2O + NAD+ + Hexanal => 2 H+ + Hexanoate (n-C6:0) + NADH | cytosol | 1.2.1.3, 1.2.1.36, 1.2.1.48 | WP_055512367.1 or WP_055516853.1 | -
ARABRr: Arabinose reductase | L-Arabinose + H+ + NADPH <=> NADP+ + L Arabinitol | cytosol | 1.1.1.2, 1.1.1.21 | WP_055512182.1 | -
BG_CELLB: Beta glucosidase  cellobiose | H2O + Cellobiose => 2 D-Glucose | extracellular space | 3.2.1.21, 3.2.1.74 | WP_055513539.1 | -
BG_MADG: Beta glucosidase  methyl alpha D glucoside | H2O + Alpha Methyl D glucoside => D-Glucose + Methanol | extracellular space | 3.2.1.21 | WP_055513539.1 | -
BG_MBDG: Beta glucosidase | H2O + Beta Methylglucoside => D-Glucose + Methanol | extracellular space | 3.2.1.21 | WP_055513539.1 | -
GLCRD_1: Glucarate dehydratase | D-Glucarate => H2O + 5 Dehydro 4 deoxy D glucarate | cytosol | 4.2.1.40 | WP_055514895.1 | -
GLCRAL_1: 5 dehydro 4 deoxyglucarate aldolase | 5 Dehydro 4 deoxy D glucarate => Pyruvate + 2 Hydroxy 3 oxopropanoate | cytosol | 4.1.2.20 | - | -
HOXPRx: 2 hydroxy 3 oxopropionate reductase  NAD | (R)-Glycerate + NAD+ <=> H+ + NADH + 2 Hydroxy 3 oxopropanoate | cytosol | 1.1.1, 1.1.1.60 | - | -
GLXCBL: Glyoxalate carboligase | 2 Glyoxylate + H+ => CO2 + 2 Hydroxy 3 oxopropanoate | cytosol | 4.1.1.47 | WP_055511058.1 | -
LAAF: Alpha N arabinofuranosidase | 3 H2O + Alpha L Arabinan => 3 L-Arabinose | extracellular space | - | WP_055515928.1 | -
S6PG: Salicin 6 phosphate glucohydrolase | H2O + Salicin 6-phosphate => D-Glucose 6-phosphate + 2 Hydroxymethyl phenol | cytosol | 3.2.1.86 | WP_055507445.1 or WP_055517486.1 | -

Genes: WP_055519606.1, WP_055512367.1, WP_055516853.1, WP_055512182.1, WP_055513539.1, WP_055514895.1, WP_055511058.1, WP_055515928.1, WP_055507445.1, WP_055517486.1